Chorismate biosynthesis in Tamilnaduibacter salinus

Class: Metabolic intermediate biosynthesis. Proteins placed by automatic annotation (unreviewed entries).

Sub-pathway: chorismate from D-erythrose 4-phosphate and phosphoenolpyruvate
Step 1 of 7: 3-deoxy-7-phosphoheptulonate synthase (EC 2.5.1.54). Genes: CF392_13790 (A0A2A2HZP2), CF392_09395 (A0A2A2I3Z9)
  D-erythrose 4-phosphate + phosphoenolpyruvate + H2O = 7-phospho-2-dehydro-3-deoxy-D-arabino-heptonate + phosphate [RHEA:14717]
Step 2 of 7: 3-dehydroquinate synthase (EC 4.2.3.4). Genes: aroB (CF392_13400, A0A2A2I1T8)
  7-phospho-2-dehydro-3-deoxy-D-arabino-heptonate = 3-dehydroquinate + phosphate [RHEA:21968]
Step 3 of 7: 3-dehydroquinate dehydratase (EC 4.2.1.10). Genes: aroQ (CF392_15270, A0A2A2I0H9)
  3-dehydroquinate = 3-dehydroshikimate + H2O [RHEA:21096]
Step 4 of 7: shikimate dehydrogenase (NADP(+)) (EC 1.1.1.25). Genes: aroE (CF392_03580, A0A2A2I584)
  shikimate + NADP(+) = 3-dehydroshikimate + NADPH + H(+) [RHEA:17737]
Step 5 of 7: shikimate kinase (EC 2.7.1.71). Genes: aroK (CF392_13405, A0A2A2I114), aroK (CF392_03245, A0A2A2I6U5)
  shikimate + ATP = 3-phosphoshikimate + ADP + H(+) [RHEA:13121]
Step 6 of 7: 3-phosphoshikimate 1-carboxyvinyltransferase (EC 2.5.1.19). Genes: aroA (CF392_04515, A0A2A2I5Y9)
  3-phosphoshikimate + phosphoenolpyruvate = 5-O-(1-carboxyvinyl)-3-phosphoshikimate + phosphate [RHEA:21256]
Step 7 of 7: chorismate synthase (EC 4.2.3.5). Genes: aroC (CF392_15190, A0A2A2I025)
  5-O-(1-carboxyvinyl)-3-phosphoshikimate = chorismate + phosphate [RHEA:21020]
